GDP-alpha-D-mannose biosynthesis in Acanthocheilonema viteae

Class: Nucleotide-sugar biosynthesis. Proteins placed by automatic annotation (unreviewed entries).

Sub-pathway: alpha-D-mannose 1-phosphate from D-fructose 6-phosphate
Step 1 of 2: mannose-6-phosphate isomerase (EC 5.3.1.8). Genes: NAV_LOCUS602 (A0A498S529), NAV_LOCUS5624 (A0A498SG97)
  D-mannose 6-phosphate = D-fructose 6-phosphate [RHEA:12356]
Step 2 of 2: phosphomannomutase (EC 5.4.2.8). Genes: NAV_LOCUS5097 (A0A498SF51)
  alpha-D-mannose 1-phosphate = D-mannose 6-phosphate [RHEA:11140]

Not placed at a step:
Other members. Genes: NAV_LOCUS4969 (A0A498SE68), NAV_LOCUS6910 (A0A498STK2)
